Organism: Persephonella marina EX-H1. Proteins placed by automatic annotation (unreviewed entries).

Member: 3-deoxy-8-phosphooctulonate synthase (EC 2.5.1.55). Genes: kdsA (PERMA_0417, C0QU42)
  D-arabinose 5-phosphate + phosphoenolpyruvate + H2O = 3-deoxy-alpha-D-manno-2-octulosonate-8-phosphate + phosphate [RHEA:14053]
Member: 3-deoxy-manno-octulosonate cytidylyltransferase (EC 2.7.7.38). Genes: kdsB (PERMA_0579, C0QUK3)
  3-deoxy-alpha-D-manno-oct-2-ulosonate + CTP = CMP-3-deoxy-beta-D-manno-octulosonate + diphosphate [RHEA:23448]

Pathway: lipopolysaccharide biosynthesis (bacterial outer membrane biogenesis) in Persephonella marina EX-H1.
